L-leucine biosynthesis in Sinorhizobium sojae CCBAU 05684

Class: Amino-acid biosynthesis. Proteins placed by automatic annotation (unreviewed entries).

Sub-pathway: L-leucine from 3-methyl-2-oxobutanoate
Step 1 of 4: 2-isopropylmalate synthase (EC 2.3.3.13). Genes: leuA (SJ05684_c24260, A0A249PDH2)
  3-methyl-2-oxobutanoate + acetyl-CoA + H2O = (2S)-2-isopropylmalate + CoA + H(+) [RHEA:21524]
Step 2 of 4: 3-isopropylmalate dehydratase (EC 4.2.1.33). Genes: leuD (SJ05684_c31930, A0A249PFN4), leuC (SJ05684_c31610, A0A249PFP0)
  (2R,3S)-3-isopropylmalate = (2S)-2-isopropylmalate [RHEA:32287]
Step 3 of 4: 3-isopropylmalate dehydrogenase (EC 1.1.1.85). Genes: leuB (SJ05684_c33360, A0A249PFR3)
  (2R,3S)-3-isopropylmalate + NAD(+) = 4-methyl-2-oxopentanoate + CO2 + NADH [RHEA:32271]
Step 4 of 4: branched-chain-amino-acid transaminase (EC 2.6.1.42). Genes: SJ05684_c35570 (A0A249PGX2)
  L-valine + 2-oxoglutarate = 3-methyl-2-oxobutanoate + L-glutamate [RHEA:24813]
  L-leucine + 2-oxoglutarate = 4-methyl-2-oxopentanoate + L-glutamate [RHEA:18321]
  L-isoleucine + 2-oxoglutarate = (S)-3-methyl-2-oxopentanoate + L-glutamate [RHEA:24801]
